One subsystem of EMBL GEMs Marivirga tractuosa DSM 4126, a genome-scale metabolic model of Marivirga tractuosa DSM 4126: 3 reactions and 2 genes.
The model file names no subsystems; reactions are grouped by the subsystem or pathway that their identifiers have in BiGG, VMH, KEGG or MetaCyc, so a group may be only a fragment of its pathway.

1. Glycine C acetyltransferase  irreversible, EC 2.3.1.37
   L-2-Amino-3-oxobutanoate + CoA -> Acetyl-CoA + Glycine  (cytosol)
   Genes: WP_013455814.1

2. L-allo-Threonine Aldolase, EC 4.1.2.5
   L-Allo-threonine -> Acetaldehyde + Glycine  (cytosol)
   Genes: WP_013455251.1

3. Threonine aldolase, EC 4.1.2.5
   L-Threonine -> Acetaldehyde + Glycine  (cytosol)
   Genes: WP_013455251.1

Subsystem: Glycine, serine, alanine, and threonine metabolism